# Terpenoid backbone biosynthesis - Methanolobus sediminis
KEGG pathway mseb00900
Organism: Methanolobus sediminis (Prokaryotes > Archaea > Methanobacteriota > Methanolobus)
Derived from the reference map by orthology, which does not show that the pathway is active here.
Class: Metabolism > Metabolism of terpenoids and polyketides

Terpenoids, also known as isoprenoids, are a large class of natural products consisting of isoprene (C5) units. There are two biosynthetic pathways, the mevalonate pathway and the non-mevalonate pathway or the MEP/DOXP pathway, for the terpenoid building blocks: isopentenyl diphosphate (IPP) and dimethylallyl diphosphate (DMAPP). The action of prenyltransferases then generates higher-order building blocks: geranyl diphosphate (GPP), farsenyl diphosphate (FPP), and geranylgeranyl diphosphate (GGPP), which are the precursors of monoterpenoids (C10), sesquiterpenoids (C15), and diterpenoids (C20), respectively. Condensation of these building blocks gives rise to the precursors of sterols (C30) and carotenoids (C40). The MEP/DOXP pathway is absent in higher animals and fungi, but in green plants the MEP/DOXP and mevalonate pathways co-exist in separate cellular compartments. The MEP/DOXP pathway, operating in the plastids, is responsible for the formation of essential oil monoterpenes and linalyl acetate, some sesquiterpenes, diterpenes, and carotenoids and phytol. The mevalonate pathway, operating in the cytosol, gives rise to triterpenes, sterols, and most sesquiterpenes.

[C5 isoprenoid biosynthesis, mevalonate pathway, archaea (module M00849, complete in this genome)]
1. Acetyl-CoA <=> Acetoacetyl-CoA. 2 Acetyl-CoA <=> CoA + Acetoacetyl-CoA (R00238, EC 2.3.1.9). Catalysed by acetyl-CoA C-acetyltransferase: RE474_06305.
2. Acetoacetyl-CoA + Acetyl-CoA => (S)-3-Hydroxy-3-methylglutaryl-CoA. (S)-3-Hydroxy-3-methylglutaryl-CoA + CoA <=> Acetyl-CoA + H2O + Acetoacetyl-CoA (R01978, EC 2.3.3.10). Catalysed by hydroxymethylglutaryl-CoA synthase: RE474_06300.
3. (S)-3-Hydroxy-3-methylglutaryl-CoA => (R)-Mevalonate. (R)-Mevalonate + CoA + 2 NADP+ <=> (S)-3-Hydroxy-3-methylglutaryl-CoA + 2 NADPH + 2 H+ (R02082, EC 1.1.1.34). Catalysed by hydroxymethylglutaryl-CoA reductase (NADPH): hmgA (RE474_11245).
4. (R)-Mevalonate => (R)-5-Phosphomevalonate. ATP + (R)-Mevalonate <=> ADP + (R)-5-Phosphomevalonate (R02245, EC 2.7.1.36). Catalysed by mevalonate kinase: RE474_02480.
5. (R)-5-Phosphomevalonate => trans-Anhydromevalonate 5-phosphate. (R)-5-Phosphomevalonate <=> trans-Anhydromevalonate 5-phosphate + H2O (R12894, EC 4.2.1.182). Catalysed by phosphomecalonate degydratase small subunit: RE474_09110; phosphomecalonate degydratase large subunit: RE474_09115.
6. trans-Anhydromevalonate 5-phosphate => Isopentenyl phosphate. trans-Anhydromevalonate 5-phosphate <=> Isopentenyl phosphate + CO2 (R12895, EC 4.1.1.126). Catalysed by flavin prenyltransferase: RE474_08420; anhydromevalonate phosphate decarboxylase: RE474_09120.
7. From the product of step 3: (R)-Mevalonate => (R)-Mevalonate 3-phosphate. Reaction R10779. No gene is listed for this step.
8. (R)-Mevalonate 3-phosphate => (R)-Mevalonate 3,5-bisphosphate. Reaction R10780. No gene is listed for this step.
9. (R)-Mevalonate 3,5-bisphosphate => Isopentenyl phosphate. Reaction R10781. No gene is listed for this step.
10. Isopentenyl phosphate => Isopentenyl diphosphate. ATP + Isopentenyl phosphate <=> ADP + Isopentenyl diphosphate (R10093, EC 2.7.4.26). Catalysed by isopentenyl phosphate kinase: RE474_02485.
11. Isopentenyl diphosphate <=> Dimethylallyl diphosphate (R01123, EC 5.3.3.2). Catalysed by isopentenyl-diphosphate Delta-isomerase: fni (RE474_02490).

[C10-C20 isoprenoid biosynthesis, bacteria (module M00364, complete in this genome)]
1. Dimethylallyl diphosphate + Isopentenyl diphosphate => Geranyl diphosphate. Dimethylallyl diphosphate + Isopentenyl diphosphate <=> Diphosphate + Geranyl diphosphate (R01658, EC 2.5.1.1). Catalysed by geranylgeranyl diphosphate synthase, type I: RE474_02500.
2. Geranyl diphosphate + Isopentenyl diphosphate => trans,trans-Farnesyl diphosphate. Geranyl diphosphate + Isopentenyl diphosphate <=> Diphosphate + trans,trans-Farnesyl diphosphate (R02003, EC 2.5.1.10). Catalysed by geranylgeranyl diphosphate synthase, type I: RE474_02500.
3. trans,trans-Farnesyl diphosphate + Isopentenyl diphosphate => Geranylgeranyl diphosphate. trans,trans-Farnesyl diphosphate + Isopentenyl diphosphate <=> Diphosphate + Geranylgeranyl diphosphate (R02061, EC 2.5.1.29). Catalysed by geranylgeranyl diphosphate synthase, type I: RE474_02500.

[Further reactions]
* trans,trans-Farnesyl diphosphate => di-trans,poly-cis-Undecaprenyl diphosphate. trans,trans-Farnesyl diphosphate + 8 Isopentenyl diphosphate <=> di-trans,poly-cis-Undecaprenyl diphosphate + 8 Diphosphate (R06447, EC 2.5.1.31). Catalysed by undecaprenyl diphosphate synthase: RE474_07640.
* trans,trans-Farnesyl diphosphate => all-trans-Octaprenyl diphosphate. trans,trans-Farnesyl diphosphate + 5 Isopentenyl diphosphate <=> all-trans-Octaprenyl diphosphate + 5 Diphosphate (R09248, EC 2.5.1.90). Catalysed by octaprenyl-diphosphate synthase: RE474_09995.
* Geranylgeranyl diphosphate => all-trans-Pentaprenyl diphosphate. Geranylgeranyl diphosphate + Isopentenyl diphosphate <=> all-trans-Pentaprenyl diphosphate + Diphosphate (R07475, EC 2.5.1.81). Catalysed by geranylfarnesyl diphosphate synthase: RE474_09995.
* Geranylgeranyl diphosphate => tritrans,heptacis-Undecaprenyl diphosphate. Geranylgeranyl diphosphate + 7 Isopentenyl diphosphate <=> 7 Diphosphate + tritrans,heptacis-Undecaprenyl diphosphate (R09730, EC 2.5.1.89). Catalysed by tritrans,polycis-undecaprenyl-diphosphate synthase [geranylgeranyl-diphosphate specific]: uppS (RE474_03465).

[Compounds on the reference map, across all species]
Pyruvate; Acetyl-CoA; D-Glyceraldehyde 3-phosphate; Isopentenyl diphosphate; Dimethylallyl diphosphate; Acetoacetyl-CoA; Geranyl diphosphate; Geranylgeranyl diphosphate; (S)-3-Hydroxy-3-methylglutaryl-CoA; (R)-Mevalonate; trans,trans-Farnesyl diphosphate; (R)-5-Phosphomevalonate; (2E,6E)-Farnesol; (R)-5-Diphosphomevalonate; all-trans-Hexaprenyl diphosphate; cis-1,4-Polyisoprene; 2-trans,6-trans-Farnesal; all-trans-Nonaprenyl diphosphate; all-trans-Octaprenyl diphosphate; all-trans-Heptaprenyl diphosphate; Protein C-terminal S-farnesyl-L-cysteine; di-trans,poly-cis-Undecaprenyl diphosphate; Protein C-terminal S-farnesyl-L-cysteine methyl ester; Phytyl diphosphate; ditrans,polycis-Polyprenyl diphosphate; Polyprenol; 2-C-Methyl-D-erythritol 4-phosphate; 4-(Cytidine 5'-diphospho)-2-C-methyl-D-erythritol; 2-Phospho-4-(cytidine 5'-diphospho)-2-C-methyl-D-erythritol; 1-Deoxy-D-xylulose 5-phosphate; 2-C-Methyl-D-erythritol 2,4-cyclodiphosphate; 1-Hydroxy-2-methyl-2-butenyl 4-diphosphate; Isoprene; 2-cis,6-trans-Farnesyl diphosphate; all-trans-Decaprenyl diphosphate; trans,octacis-Decaprenyl diphosphate; Farnesylcysteine; 2-cis,6-cis-Farnesyl diphosphate; tritrans,heptacis-Undecaprenyl diphosphate; trans,polycis-Polyprenyl diphosphate; S-Farnesyl protein; trans,trans-Farnesyl phosphate; Isopentenyl phosphate; (R)-Mevalonate 3-phosphate; (R)-Mevalonate 3,5-bisphosphate; trans-Anhydromevalonate 5-phosphate

[Modules complete in this genome]
* C10-C20 isoprenoid biosynthesis, bacteria (M00364)
* C10-C20 isoprenoid biosynthesis, archaea (M00365)
* C5 isoprenoid biosynthesis, mevalonate pathway, archaea (M00849)

[Related pathways]
* Glycolysis / Gluconeogenesis; Ubiquinone and other terpenoid-quinone biosynthesis; Cysteine and methionine metabolism
